Clusters of the STRING functional association network
Organism: Macaca mulatta

Proteasome accessory complex: PSMD2, PSMD12, PSMC2, PSMD4, PSMD13, PSMD1, PSMC3, PSMC4, PSMD3, PSMD6, PSMD8, PSMC5, PSMD7, PSMD11
Magnesium-dependent protein serine/threonine phosphatase complex, and FAR/SIN/STRIPAK complex: PPP2R3A, PPP4C, STK24, RELCH, STK26, STRIP1, PDCD10, F6PNW7_MACMU, FGFR1OP2, PPP2R5E, NRDE2, MOB4, PPP4R2, STRN4, STRIP2, PPP2CB, PPP2R1A, PPP2R2D, STRN, SIKE1, SLMAP, PTPA, PPP2R2A, PPP4R3A, PPP2R1B, STRN3, PPP2R5B, PPP2R2B, CTTNBP2, STK25, TRAF3IP3, PPP2R5D, ENSMMUP00000065237, PPP4R3B, PPP2R5A, PPME1, ENSMMUP00000075823, LOC699403, ENSMMUP00000076805, LCMT1, CTTNBP2NL
Magnesium-dependent protein serine/threonine phosphatase complex: PPP2R3A, PPP4C, RELCH, F6PNW7_MACMU, PPP2R5E, NRDE2, PPP4R2, PPP2CB, PPP2R1A, PPP2R2D, PTPA, PPP2R2A, PPP4R3A, PPP2R1B, PPP2R5B, PPP2R2B, PPP2R5D, ENSMMUP00000065237, PPP4R3B, PPP2R5A, PPME1, ENSMMUP00000075823, LOC699403, ENSMMUP00000076805, LCMT1
Proteasome regulatory particle, lid subcomplex, and Proteasome-activating activity: PSMD12, PSMC2, PSMD13, PSMC3, PSMD3, PSMD7, PSMD11
Magnesium-dependent protein serine/threonine phosphatase complex: PPP2R3A, PPP4C, F6PNW7_MACMU, PPP2R5E, PPP4R2, PPP2CB, PPP2R1A, PPP2R2D, PTPA, PPP2R2A, PPP4R3A, PPP2R1B, PPP2R5B, PPP2R2B, PPP2R5D, PPP4R3B, PPP2R5A, PPME1, LCMT1
Protein phosphatase type 2A complex: F6PNW7_MACMU, PPP2R5E, PPP2CB, PPP2R1A, PPP2R2D, PPP2R2A, PPP2R1B, PPP2R5B, PPP2R2B, PPP2R5D, PPP2R5A
MASTL Facilitates Mitotic Progression, and Protein phosphatase 2A regulatory subunit PR55, conserved site: PPP2CB, PPP2R1A, PPP2R2D, PPP2R2A, PPP2R1B, PPP2R5A
Protein phosphatase 4 complex: PPP4C, PPP4R2, PTPA, PPP4R3A, PPP4R3B
Mixed, incl. FAR/SIN/STRIPAK complex, and Far11/STRP: STK24, STK26, STRIP1, PDCD10, FGFR1OP2, MOB4, STRN4, STRIP2, STRN, SIKE1, SLMAP, STRN3, CTTNBP2, STK25, TRAF3IP3, CTTNBP2NL
Mixed, incl. FAR/SIN/STRIPAK complex, and Programmed cell death protein 10, dimerisation domain superfamily: STK24, STK26, STRIP1, PDCD10, MOB4, STRN4, STRN, STRN3, CTTNBP2, STK25, CTTNBP2NL
Striatin, N-terminal, and Far11/STRP: STRIP1, STRN4, STRN3, STK25, CTTNBP2NL
Mixed, incl. Protein phosphatase type 1 complex, and Phosphorylase kinase complex: PPP1R3C, LRRCC1, MRAS, PPP1R11, PPP1CC, PPP1R3E, PHKG1, LMTK2, SHOC2, PPP1CA, PPP1R12A, PPP1R12B, PPP1R2, PPP1R3D, PPP1CB, PHKG2, PPP1R12C, PPP1R3A, PPP1R2C, PPP1R14A, PHKA2, PPP1R15A, PPP1R7, LRRD1, PHKA1, ENSMMUP00000060372, PHKB, ENSMMUP00000064484, PPP1R3B, PPP1R3F
Mixed, incl. PTW/PP1 phosphatase complex, and cGMP-dependent protein kinase interacting domain: LRRCC1, MRAS, PPP1R11, PPP1CC, LMTK2, SHOC2, PPP1CA, PPP1R12A, PPP1R12B, PPP1R2, PPP1CB, PPP1R12C, PPP1R2C, PPP1R14A, PPP1R15A, PPP1R7, LRRD1, ENSMMUP00000060372, ENSMMUP00000064484
Serine-threonine protein phosphatase, N-terminal, and cGMP-dependent protein kinase, interacting domain: MRAS, PPP1CC, SHOC2, PPP1CA, PPP1R12A, PPP1R12B, PPP1CB, PPP1R12C, PPP1R14A, LRRD1, ENSMMUP00000060372, ENSMMUP00000064484
Serine-threonine protein phosphatase, N-terminal, and Protein phosphatase 1 regulatory subunit 12A/B/C: PPP1CC, PPP1CA, PPP1R12A, PPP1CB, PPP1R12C
Protein phosphatase inhibitor 2 (IPP-2), and Myosin VI binding: PPP1R11, LMTK2, PPP1R2, PPP1R2C, PPP1R7
Glycogen metabolism, and Phosphorylase kinase, gamma catalytic subunit: PPP1R3C, PPP1R3E, PHKG1, PPP1R3D, PHKG2, PPP1R3A, PHKA2, PHKA1, PHKB, PPP1R3B, PPP1R3F
CBM21 domain superfamily: PPP1R3C, PPP1R3E, PPP1R3D, PPP1R3A, PPP1R3B, PPP1R3F
Phosphorylase kinase complex: PHKG1, PHKG2, PHKA2, PHKA1, PHKB
Mixed, incl. USP8 dimerisation domain, and Chromatin associated protein KTI12: NEK8, STAMBP, VRK2, RNF13, HSF2BP, TMEM183A, TXNDC12, PPP4R1, NPAP1, PPM1K
Mixed, incl. Chromatin associated protein KTI12 , and ZNRF4 /RNF13/RNF167, PA domain: VRK2, RNF13, HSF2BP, TMEM183A, TXNDC12
Proteasomal ATPase OB C-terminal domain, and 26S proteasome regulatory subunit Rpn7, N-terminal: PSMD4, PSMC4, PSMD6, PSMD8, PSMC5
Mixed, incl. Proline-rich, and Cerebral cavernous malformations 2: HEG1, C11H12orf50, KRBA2, MAP3K19, KRIT1, CCM2, LOC114670789, C11H12orf29, ENSMMUP00000066028, CCM2L, EFCAB2, ENSMMUP00000069639, LOC695018, TMEM272, ITGB1BP1
Mixed, incl. Cerebral cavernous malformations 2, and Lymph circulation: HEG1, KRIT1, CCM2, CCM2L, EFCAB2, ITGB1BP1
Mixed, incl. Proline-rich, and Zinc-finger CCCH domain: C11H12orf50, KRBA2, MAP3K19, LOC114670789, C11H12orf29
Mixed, incl. Hippo signaling pathway - multiple species, and Response to amiloride: RASSF5, WWP2, YAP1, ARRDC3, NUMBL, F6SLK3_MACMU, SCNN1G, ITCH, STK4, DUSP23, WWTR1, LATS2, RASSF2, SCNN1A, MOB1A, MOB2, SCNN1D, NUMB, NEDD4L, STK3, ARRDC1, TEAD1, FRY, SAV1, AJUBA, SCNN1B, RASSF1, WWP1, LIMD1, AMOTL2, WTIP, NDFIP2, LATS1, ENSMMUP00000072348, NEDD4, ENSMMUP00000073782, TEAD2, STK38L, RASSF4, ENSMMUP00000078643, SGK1
Hippo signaling pathway - multiple species, and Hippo signaling: RASSF5, YAP1, F6SLK3_MACMU, STK4, DUSP23, WWTR1, LATS2, RASSF2, MOB1A, MOB2, STK3, TEAD1, FRY, SAV1, AJUBA, RASSF1, LIMD1, AMOTL2, WTIP, LATS1, ENSMMUP00000072348, ENSMMUP00000073782, TEAD2, STK38L, RASSF4, ENSMMUP00000078643
Hippo signaling, and Ras association domain-containing protein 1-6: RASSF5, YAP1, F6SLK3_MACMU, STK4, WWTR1, LATS2, RASSF2, STK3, TEAD1, SAV1, AJUBA, RASSF1, LIMD1, AMOTL2, WTIP, LATS1, TEAD2, RASSF4
Hippo signaling: YAP1, F6SLK3_MACMU, WWTR1, LATS2, STK3, TEAD1, SAV1, AMOTL2, LATS1, TEAD2
Inner cell mass cell fate commitment, and Mst1 SARAH domain: YAP1, LATS2, STK3, SAV1, LATS1
Ras association domain-containing protein 1-6: RASSF5, STK4, RASSF2, RASSF1, RASSF4
MOB kinase activator family, and Protein furry/Tao3/Mor2: DUSP23, MOB1A, MOB2, FRY, STK38L
Mixed, incl. Response to amiloride, and E3 ubiquitin-protein ligase, SMURF1 type: WWP2, ARRDC3, NUMBL, SCNN1G, ITCH, SCNN1A, SCNN1D, NUMB, NEDD4L, ARRDC1, SCNN1B, WWP1, NDFIP2, NEDD4, SGK1
Response to amiloride, and Domain Homologous to E6-AP Carboxyl Terminus with: SCNN1G, SCNN1A, SCNN1D, NEDD4L, SCNN1B, SGK1
NUMB domain, and E3 ubiquitin-protein ligase, SMURF1 type: NUMBL, ITCH, NUMB, WWP1, NDFIP2
Mixed, incl. Tight junction interactions, and Guanylate kinase homologues.: LLGL2, IGSF5, FNIP1, CRB2, WWC1, PTEN, NF2, KIAA0513, CRB1, PARD6G, PARD3B, MAGI1, MAGI3, FRMD6, PRKCZ, FRMD1, MPP5, PARD3, MPP7, DLG1, AMOT, ARHGAP17, PATJ, MAGI2, PTPN14, CLCN4, PARD6B, MPDZ, PRKCI, WWC3, AMOTL1, CRB3, PARD6A, FEZ1, DLG5, LNX2, LLGL1
Mixed, incl. Tight junction interactions, and Guanylate kinase homologues.: LLGL2, IGSF5, FNIP1, CRB2, PTEN, NF2, CRB1, PARD6G, PARD3B, MAGI1, MAGI3, PRKCZ, MPP5, PARD3, MPP7, DLG1, AMOT, ARHGAP17, PATJ, MAGI2, PARD6B, MPDZ, PRKCI, AMOTL1, CRB3, PARD6A, DLG5, LNX2, LLGL1
Mixed, incl. Tight junction interactions, and Angiomotin: LLGL2, CRB2, NF2, CRB1, PARD6G, PARD3B, PRKCZ, MPP5, PARD3, MPP7, DLG1, AMOT, ARHGAP17, PATJ, PARD6B, MPDZ, PRKCI, AMOTL1, CRB3, PARD6A, DLG5, LNX2, LLGL1
Mixed, incl. PAR polarity complex, and Partitioning defective protein 6, PB1 domain: LLGL2, PARD6G, PARD3B, PRKCZ, PARD3, DLG1, PARD6B, PRKCI, PARD6A, DLG5, LLGL1
PAR polarity complex, and Protein kinase C, PB1 domain: PRKCZ, PARD3, PARD6B, PRKCI, PARD6A
